Organism: Homo sapiens
Evidence: text mining, prediction, high-throughput screens or automatic expansion of pathway diagrams; not curated as such by hand

Text-mined or predicted regulation:
- PRKCB (Protein kinase C beta type) acts on [this gene product] [NetworKIN; PMID 17570479]
- HIF1A (Hypoxia-inducible factor 1-alpha) induces transcription of [this gene product] [ExTRI, RegNetwork, TRED, DoRothEA confidence D; PMID 17143338]
- Transcription factors without a cited paper, each regulates transcription of [this gene product]: BRCA1, ZBTB33 [ENCODE-proximal]; CTCF, EGR1, ETS1, FOS, MITF, SPI1 [PAZAR, DoRothEA confidence D]; ZNF318 [ReMap, DoRothEA confidence D]
- Phosphorylation at Thr475 by PRKCB [KEA; PMID 17570479]
- Phosphorylation at Ser483 by RPS6KA3 [KEA; PMID 17570479]; PRKCB [KEA; PMID 17570479]

Target: PFKFB2
Identifier: O60825
Protein name: 6-phosphofructo-2-kinase/fructose-2,6-bisphosphatase 2